Sulfur metabolism in Citrobacter freundii FDAARGOS 61
Subsystem of AGORA2 Citrobacter freundii FDAARGOS 61, a genome-scale metabolic model of Citrobacter freundii FDAARGOS 61, version 2.01. It holds 7 reactions and 9 genes.

- ATP + GTP + Water + sulfate → 5-adenylyl sulfate(2-) + GDP + hydrogenphosphate + Diphosphate in the cytosol. Sulfate adenyltransferase (EC 2.7.7.4), encoded by Citrobacter_freundii_FDAARGOS_61__.RAST.CDS.2122 and Citrobacter_freundii_FDAARGOS_61__.RAST.CDS.2123.
- 3 Water + Hydrogen sulfide + 3 Nicotinamide adenine dinucleotide phosphate ⇌ 5 proton + 3 Nicotinamide adenine dinucleotide phosphate - reduced + Sulfite in the cytosol. sulfite reductase (NADPH2) (EC 1.8.2.2), encoded by Citrobacter_freundii_FDAARGOS_61__.RAST.CDS.2119 and Citrobacter_freundii_FDAARGOS_61__.RAST.CDS.2118.
- hydrogen cyanide + thiosulfate(2-) ⇌ proton + Sulfite + thiocyanate in the cytosol. Thiosulfate Sulfurtransferase (EC 2.8.1.1), encoded by Citrobacter_freundii_FDAARGOS_61__.RAST.CDS.1380.
- 2-Oxoglutarate + O2 + Taurine → Aminoacetaldehyde + Carbon dioxide + proton + Sulfite + Succinate in the cytosol. Taurine dioxygenase (EC 1.14.11.17), encoded by Citrobacter_freundii_FDAARGOS_61__.RAST.CDS.4842.
- Reduced FMN + O2 + Taurine → Aminoacetaldehyde + FMN + Water + proton + Sulfite in the cytosol. FMN-dependent monooxygenase taurine, encoded by Citrobacter_freundii_FDAARGOS_61__.RAST.CDS.4241.
- Water + Phosphoadenosine phosphosulfate + Reduced thioredoxin → AMP + 2 proton + hydrogenphosphate + Sulfite + Oxidized thioredoxin in the cytosol. AMP,sulfite:thioredoxin-disulfide oxidoreductase(adenosine-5-phosphosulfate-forming) (EC 1.8.4.10), encoded by unknown gene and Citrobacter_freundii_FDAARGOS_61__.RAST.CDS.2120.
- proton + Nicotinamide adenine dinucleotide phosphate - reduced + Oxidized thioredoxin ⇌ Nicotinamide adenine dinucleotide phosphate + Reduced thioredoxin in the cytosol. Thioredoxin reductase (EC 1.8.1.9), encoded by Citrobacter_freundii_FDAARGOS_61__.RAST.CDS.4293.